# Klhl15
Organism: Rattus norvegicus (translated from human by orthology)
Identifier: D3ZA50
Protein name: Kelch-like protein 15

Regulation collected from pathway and interaction resources:
- Binding partners, no direction known: Nudcd3 [HINT, IntAct; PMID 33961781, 25036637]